[NiFe] hydrogenase maturation in Desulfallas thermosapovorans DSM 6562

Class: Protein modification. Proteins placed by automatic annotation (unreviewed entries).

Member. Genes: LX24_01759 (A0A5S4ZTI9)
  C-terminal L-cysteinyl-[HypE protein] + carbamoyl phosphate + ATP + H2O = C-terminal S-carboxamide-L-cysteinyl-[HypE protein] + AMP + phosphate + diphosphate + H(+) [RHEA:55636]
